pyrimidine deoxyribonucleotide phosphorylation

Organism: Zea mays Ki11
Source: MaizeGDB_E2P2_Ki11 E2P2 pathway table (computationally predicted pathway/genome database)

Steps:
1. ATP + dCMP => ADP + dCDP (EC 2.7.4.25, 2.7.4.14, 2.7.4.13; RXN-7913)
   no enzyme is linked to this step in the database
2. ATP + dCDP => ADP + dCTP (EC 2.7.4.6; DCDPKIN-RXN)
   enzyme: nucleoside-diphosphate kinase, encoded by Zm00030ab023740, Zm00030ab183090, Zm00030ab298800, Zm00030ab323980, Zm00030ab347720, Zm00030ab413620, Zm00030ab413790, Zm00030ab418870
3. ATP + dTMP => ADP + dTDP (EC 2.7.4.12, 2.7.4.13, 2.7.4.9; DTMPKI-RXN)
   no enzyme is linked to this step in the database
4. ATP + dTDP => ADP + dTTP (EC 2.7.4.6; DTDPKIN-RXN)
   enzyme: nucleoside-diphosphate kinase, encoded by Zm00030ab023740, Zm00030ab183090, Zm00030ab298800, Zm00030ab323980, Zm00030ab347720, Zm00030ab413620, Zm00030ab413790, Zm00030ab418870

Genes (8): Zm00030ab023740, Zm00030ab183090, Zm00030ab298800, Zm00030ab323980, Zm00030ab347720, Zm00030ab413620, Zm00030ab413790, Zm00030ab418870

Identifier: PWY-7197
Pathway class: Metabolic Clusters; Pyrimidine Nucleotide Salvage
Evidence in the reference record: experimental

Summary (from the reference record of this pathway):
General Background Deoxyribonucleotides are synthesised de novo at the diphosphate level through reduction of the 2’-hydroxyl group of the corresponding ribonucleotides (see pyrimidine deoxyribonucleotides de novo biosynthesis I). This reduction is mediated by the key enzyme ribonucleoside-diphosphate reductase. The de novo synthesis of ribonucleotides is very expensive, and organisms have adapted to salvage potential precursors from their environment. Since nucleotides can not be imported into the cell due to the negative charge of the phosphate groups, salvage is limited to free bases and nucleosides. Salvage is very important for many types of organisms and cells. It has been shown that in quiescent or terminally differentiated mammalian cells, resting in the G0 phase, ribonucleotide reductase is not produced due to a block during transcription and the cells rely on salvage for deoxyribonucleotides for DNA repair [PMID 3044582, 1696835]. Similarly, the salvage pathway is the sole provider of deoxyribonucleotides to be used in DNA repair or mitochondrial DNA replication in G1 cells. Studies with the plant Arabidopsis thaliana showed that uracil salvage is necessary for early development [PMID 19563437] and that uridine salvage plays a crucial role in photoassimilate allocation and partioning [PMID 21828290]. The deoxyribonucleosides enter through the cell membrane by facilitated diffusion via a low affinity, high capacity, non-concentrative nucleoside carrier protein with a wide specificity, possessed by almost all animal cells [PMID 3048401]. The next step in the salvage pathway is the phosphorylation of the nucleosides to monophosphates. Once phosphorylation occurs, the nucleotides are trapped intracellularly due to their negative charge. About This Pathway As shown in the pathway pyrimidine deoxyribonucleosides salvage, the deoxyribonucleosides are imported into the cell and phosphorylated by deoxyribonucleoside kinases at the 5' position. The monophosphates are then phosphorylated further to form the triphosphates that are required for DNA synthesis, as described in this pathway. dTMP is phosphorylated to the diphosphate form by a specific dTMP kinase (EC 2.7.4.9), while dCMP is phosphorylated in eukaryotes by the bifunctional UMP/CMP kinase (EC 2.7.4.14) and in prokaryotes by a dedicated (d)CMP kinase (EC 2.7.4.25). Both diphosphates, dUDP and dCDP, are phosphorylated to the triphosphate forms by the broad-substrate range nucleoside-diphosphate kinase (EC 2.7.4.6).
